Organism: Phocaeicola plebeius. Proteins placed by automatic annotation (unreviewed entries).

Sub-pathway: menaquinol from 1,4-dihydroxy-2-naphthoate
Step 1 of 2: 1,4-dihydroxy-2-naphthoate polyprenyltransferase (EC 2.5.1.74). Genes: menA (DXD04_01650, A0A3E4N814)
  an all-trans-polyprenyl diphosphate + 1,4-dihydroxy-2-naphthoate + H(+) = a 2-demethylmenaquinol + CO2 + diphosphate [RHEA:26478]
Step 2 of 2: demethylmenaquinone methyltransferase (EC 2.1.1.163). Genes: menG (DXD04_15315, A0A1Q6GJF5)
  a 2-demethylmenaquinol + S-adenosyl-L-methionine = a menaquinol + S-adenosyl-L-homocysteine + H(+) [RHEA:42640]

Not placed at a step:
Member: 2-succinyl-5-enolpyruvyl-6-hydroxy-3-cyclohexene-1-carboxylic-acid synthase (EC 2.2.1.9). Genes: menD (DXD04_03355, A0A3E4N5Z3)
  isochorismate + 2-oxoglutarate + H(+) = 5-enolpyruvoyl-6-hydroxy-2-succinyl-cyclohex-3-ene-1-carboxylate + CO2 [RHEA:25593]
Member: 1,4-dihydroxy-2-naphthoyl-CoA synthase (EC 4.1.3.36). Genes: menB (DXD04_03350, A0A3E4N6C4)
  2-succinylbenzoyl-CoA + H(+) = 1,4-dihydroxy-2-naphthoyl-CoA + H2O [RHEA:26562]

Pathway: menaquinone biosynthesis (quinol/quinone metabolism) in Phocaeicola plebeius.
